A KEGG organism pathway
Organism: Apilactobacillus kunkeei (Prokaryotes > Bacteria > Bacilli > Apilactobacillus)
Genes are placed on KEGG's reference pathway by orthology. The organism may not use every step.

Reactions
* UDP-N-acetyl-alpha-D-glucosamine => UDP-N-acetyl-3-(1-carboxyvinyl)-D-glucosamine. Phosphoenolpyruvate + UDP-N-acetyl-alpha-D-glucosamine <=> UDP-N-acetyl-3-(1-carboxyvinyl)-D-glucosamine + Orthophosphate (R00660, EC 2.5.1.7). Catalysed by UDP-N-acetylglucosamine 1-carboxyvinyltransferase: APS55_07625, APS55_00050, APS55_01290.
* UDP-N-acetyl-3-(1-carboxyvinyl)-D-glucosamine => UDP-N-acetylmuramate. UDP-N-acetylmuramate + NAD+ <=> UDP-N-acetyl-3-(1-carboxyvinyl)-D-glucosamine + NADH + H+ (R03191, EC 1.3.1.98). Catalysed by UDP-N-acetylmuramate dehydrogenase: murB (APS55_00685).
* UDP-N-acetylmuramate => UDP-N-acetylmuramoyl-L-alanine. ATP + UDP-N-acetylmuramate + L-Alanine <=> ADP + Orthophosphate + UDP-N-acetylmuramoyl-L-alanine (R03193, EC 6.3.2.8). Catalysed by UDP-N-acetylmuramate--alanine ligase: APS55_06975.
* UDP-N-acetylmuramoyl-L-alanine => UDP-N-acetylmuramoyl-L-alanyl-D-glutamate. ATP + UDP-N-acetylmuramoyl-L-alanine + D-Glutamate <=> ADP + Orthophosphate + UDP-N-acetylmuramoyl-L-alanyl-D-glutamate (R02783, EC 6.3.2.9). Catalysed by UDP-N-acetylmuramoylalanine--D-glutamate ligase: murD (APS55_05505).
* UDP-N-acetylmuramoyl-L-alanyl-gamma-D-glutamyl-L-lysine + D-Alanyl-D-alanine => UDPMurNAc(oyl-L-Ala-D-gamma-Glu-L-Lys-D-Ala-D-Ala). ATP + UDP-N-acetylmuramoyl-L-alanyl-gamma-D-glutamyl-L-lysine + D-Alanyl-D-alanine <=> ADP + Orthophosphate + UDPMurNAc(oyl-L-Ala-D-gamma-Glu-L-Lys-D-Ala-D-Ala) (R04573, EC 6.3.2.10). Catalysed by UDP-N-acetylmuramoyl-tripeptide--D-alanyl-D-alanine ligase: APS55_01275.
* UDPMurNAc(oyl-L-Ala-D-gamma-Glu-L-Lys-D-Ala-D-Ala) + di-trans,poly-cis-Undecaprenyl phosphate => MurAc(oyl-L-Ala-D-gamma-Glu-L-Lys-D-Ala-D-Ala)-diphospho-undecaprenol. UDPMurNAc(oyl-L-Ala-D-gamma-Glu-L-Lys-D-Ala-D-Ala) + di-trans,poly-cis-Undecaprenyl phosphate <=> UMP + MurAc(oyl-L-Ala-D-gamma-Glu-L-Lys-D-Ala-D-Ala)-diphospho-undecaprenol (R05629, EC 2.7.8.13). Catalysed by phospho-N-acetylmuramoyl-pentapeptide-transferase: APS55_05500.
* MurAc(oyl-L-Ala-D-gamma-Glu-L-Lys-D-Ala-D-Ala)-diphospho-undecaprenol => Undecaprenyl-diphospho-N-acetylmuramoyl-(N-acetylglucosamine)-L-alanyl-gamma-D-glutamyl-L-lysyl-D-alanyl-D-alanine. MurAc(oyl-L-Ala-D-gamma-Glu-L-Lys-D-Ala-D-Ala)-diphospho-undecaprenol + UDP-N-acetyl-alpha-D-glucosamine <=> Undecaprenyl-diphospho-N-acetylmuramoyl-(N-acetylglucosamine)-L-alanyl-gamma-D-glutamyl-L-lysyl-D-alanyl-D-alanine + UDP (R05662, EC 2.4.1.227). Catalysed by UDP-N-acetylglucosamine--N-acetylmuramyl-(pentapeptide) pyrophosphoryl-undecaprenol N-acetylglucosamine transferase: APS55_05510.
* Undecaprenyl-diphospho-N-acetylmuramoyl-(N-acetylglucosamine)-L-alanyl-gamma-D-glutamyl-L-lysyl-D-alanyl-D-alanine => Undecaprenyl-diphospho-N-acetylmuramoyl-(N-acetylglucosamine)-L-alanyl-D-isoglutaminyl-L-lysyl-D-alanyl-D-alanine. ATP + Undecaprenyl-diphospho-N-acetylmuramoyl-(N-acetylglucosamine)-L-alanyl-gamma-D-glutamyl-L-lysyl-D-alanyl-D-alanine + Ammonia <=> ADP + Orthophosphate + Undecaprenyl-diphospho-N-acetylmuramoyl-(N-acetylglucosamine)-L-alanyl-D-isoglutaminyl-L-lysyl-D-alanyl-D-alanine (R05030, EC 6.3.5.13). Catalysed by lipid II isoglutaminyl synthase (glutamine-hydrolysing): APS55_00135; lipid II isoglutaminyl synthase (glutamine-hydrolysing): APS55_00130.
* UDP-N-acetylmuramoyl-L-alanyl-D-glutamate => UDP-N-acetylmuramoyl-L-alanyl-gamma-D-glutamyl-meso-2,6-diaminopimelate. ATP + UDP-N-acetylmuramoyl-L-alanyl-D-glutamate + meso-2,6-Diaminoheptanedioate <=> ADP + Orthophosphate + UDP-N-acetylmuramoyl-L-alanyl-gamma-D-glutamyl-meso-2,6-diaminopimelate (R02788, EC 6.3.2.13). Catalysed by UDP-N-acetylmuramoyl-L-alanyl-D-glutamate--2,6-diaminopimelate ligase: APS55_07075.
* UDP-N-acetylmuramoyl-L-alanyl-gamma-D-glutamyl-meso-2,6-diaminopimelate + D-Alanyl-D-alanine => UDP-N-acetylmuramoyl-L-alanyl-D-glutamyl-6-carboxy-L-lysyl-D-alanyl-D-alanine. ATP + UDP-N-acetylmuramoyl-L-alanyl-gamma-D-glutamyl-meso-2,6-diaminopimelate + D-Alanyl-D-alanine <=> ADP + Orthophosphate + UDP-N-acetylmuramoyl-L-alanyl-D-glutamyl-6-carboxy-L-lysyl-D-alanyl-D-alanine (R04617, EC 6.3.2.10). Catalysed by UDP-N-acetylmuramoyl-tripeptide--D-alanyl-D-alanine ligase: APS55_01275.
* UDP-N-acetylmuramoyl-L-alanyl-D-glutamyl-6-carboxy-L-lysyl-D-alanyl-D-alanine + di-trans,poly-cis-Undecaprenyl phosphate => Undecaprenyl-diphospho-N-acetylmuramoyl-L-alanyl-D-glutamyl-meso-2,6-diaminopimeloyl-D-alanyl-D-alanine. UDP-N-acetylmuramoyl-L-alanyl-D-glutamyl-6-carboxy-L-lysyl-D-alanyl-D-alanine + di-trans,poly-cis-Undecaprenyl phosphate <=> UMP + Undecaprenyl-diphospho-N-acetylmuramoyl-L-alanyl-D-glutamyl-meso-2,6-diaminopimeloyl-D-alanyl-D-alanine (R05630, EC 2.7.8.13). Catalysed by phospho-N-acetylmuramoyl-pentapeptide-transferase: APS55_05500.
* Undecaprenyl-diphospho-N-acetylmuramoyl-L-alanyl-D-glutamyl-meso-2,6-diaminopimeloyl-D-alanyl-D-alanine => Undecaprenyl-diphospho-N-acetylmuramoyl-(N-acetylglucosamine)-L-alanyl-D-glutamyl-meso-2,6-diaminopimeloyl-D-alanyl-D-alanine. Undecaprenyl-diphospho-N-acetylmuramoyl-L-alanyl-D-glutamyl-meso-2,6-diaminopimeloyl-D-alanyl-D-alanine + UDP-N-acetyl-alpha-D-glucosamine <=> Undecaprenyl-diphospho-N-acetylmuramoyl-(N-acetylglucosamine)-L-alanyl-D-glutamyl-meso-2,6-diaminopimeloyl-D-alanyl-D-alanine + UDP (R05032, EC 2.4.1.227). Catalysed by UDP-N-acetylglucosamine--N-acetylmuramyl-(pentapeptide) pyrophosphoryl-undecaprenol N-acetylglucosamine transferase: APS55_05510.
* UDP-N-acetyl-3-(1-carboxyvinyl)-D-glucosamine => UDP-N-acetylmuramate. UDP-N-acetylmuramate + NADP+ <=> UDP-N-acetyl-3-(1-carboxyvinyl)-D-glucosamine + NADPH + H+ (R03192, EC 1.3.1.98). Catalysed by UDP-N-acetylmuramate dehydrogenase: murB.
* D-Alanine <=> D-Alanyl-D-alanine. ATP + 2 D-Alanine <=> ADP + Orthophosphate + D-Alanyl-D-alanine (R01150, EC 6.3.2.4). Catalysed by D-alanine-D-alanine ligase: APS55_07575.
* di-trans,poly-cis-Undecaprenol => di-trans,poly-cis-Undecaprenyl phosphate. ATP + di-trans,poly-cis-Undecaprenol <=> ADP + di-trans,poly-cis-Undecaprenyl phosphate (R05626, EC 2.7.1.66). Catalysed by undecaprenol kinase: APS55_06070.
* trans,trans-Farnesyl diphosphate => di-trans,poly-cis-Undecaprenyl diphosphate. trans,trans-Farnesyl diphosphate + 8 Isopentenyl diphosphate <=> di-trans,poly-cis-Undecaprenyl diphosphate + 8 Diphosphate (R06447, EC 2.5.1.31). Catalysed by undecaprenyl diphosphate synthase: APS55_05860.

Other genes on the map
* APS55_06700: carboxypeptidase [K05366; EC 2.4.99.28, 3.4.16.4]
* APS55_07035: penicillin-binding protein [K12555; EC 2.4.99.28, 3.4.16.4]
* APS55_05495: penicillin-binding protein [K08724]
* APS55_06350: penicillin-binding protein [K21465]
* APS55_03405: hypothetical protein [K07258; EC 3.4.16.4]
* APS55_04485: hypothetical protein [K07258; EC 3.4.16.4]
* APS55_01505: hypothetical protein [K07258; EC 3.4.16.4]

Name of this pathway: Peptidoglycan biosynthesis - Apilactobacillus kunkeei
KEGG pathway lku00550
Class: Metabolism > Glycan biosynthesis and metabolism
